Pathway: Bacterial chemotaxis - Jeongeupia sp. HS-3
KEGG pathway jes02030
Organism: Jeongeupia sp. HS-3 (Prokaryotes > Bacteria > Betaproteobacteria > Jeongeupia)
Projected from a reference pathway through KEGG orthologs, so not all of it need apply to this organism.
Class: Cellular Processes > Cell motility

Chemotaxis is the process by which cells sense chemical gradients in their environment and then move towards more favorable conditions. In chemotaxis, events at the receptors control autophosphorylation of the CheA histidine kinase, and the phosphohistidine is the substrate for the response regulator CheY, which catalyzes the transfer of the phosphoryl group to a conserved aspartate. The resulting CheY-P can interact with the switch mechanism in the motor. This interaction causes a change in behavior, such as in direction or speed of rotation of flagella.

[Interactions and regulation (reference wiring, genes placed by orthology)]
* cheA activates JHS3_15660 [cheY], JHS3_15600 [cheB] and cheV/JHS3_15640 [cheV] by phosphorylation.
* JHS3_15600 [cheB] activates and inhibits mcp40H-5 group (mcp40H-5, mcp40H-19_1, mcp40H-19_2, mcp40H-19_3, JHS3_08080 [mcp], mcp40H-19_4, JHS3_13350 [mcp], JHS3_16650 [mcp], JHS3_18270 [mcp], JHS3_27740 [mcp], JHS3_30490 [mcp]) and aer-1 by demethylation.
* aer-1 activates cheA.
* mcp40H-5 group activates cheA.
* JHS3_15660 [cheY] acts indirectly on the complex of fliN + fliM + fliG.
* The complex of fliN + fliM + fliG acts indirectly on the complex of motA-1/motA + motD/motB.
* cheR activates and inhibits mcp40H-5 group and aer-1 by methylation.
* cheZ inhibits JHS3_15660 [cheY] by dephosphorylation.
* fliN inhibits JHS3_15660 [cheY] by dephosphorylation.
* D-Ribose activates rbsB/JHS3_01400 [rbsB].

[Genes]
* mcp40H-5 (JHS3_00520): chemotaxis protein [K03406]
* mcp40H-19_1 (JHS3_01730): methyl-accepting chemotaxis protein [K03406]
* mcp40H-19_2 (JHS3_02320): methyl-accepting chemotaxis protein [K03406]
* mcp40H-19_3 (JHS3_06030): methyl-accepting chemotaxis protein [K03406]
* JHS3_08080: methyl-accepting chemotaxis protein [K03406]
* mcp40H-19_4 (JHS3_10500): methyl-accepting chemotaxis protein [K03406]
* JHS3_13350: methyl-accepting chemotaxis protein [K03406]
* JHS3_16650: methyl-accepting chemotaxis protein [K03406]
* JHS3_18270: chemotaxis transducer [K03406]
* JHS3_27740: methyl-accepting chemotaxis protein [K03406]
* JHS3_30490: methyl-accepting chemotaxis protein [K03406]
* aer-1 (JHS3_06240): aerotaxis receptor [K03776]
* JHS3_01400: sugar-binding exported protein [K10439]
* rbsB (JHS3_17930): D-ribose ABC transporter substrate-binding protein [K10439]
* cheA (JHS3_15680): chemotaxis protein A [K03407; EC 2.7.13.3]
* JHS3_15660: response regulator [K03413]
* cheZ (JHS3_15670): protein phosphatase CheZ [K03414]
* JHS3_15600: hypothetical protein [K03412; EC 3.1.1.61, 3.5.1.44]
* JHS3_15640: chemotaxis protein CheV [K03415]
* cheV (JHS3_15650): chemotaxis protein CheW [K03415]
* cheR (JHS3_14390): chemotaxis protein methyltransferase [K00575; EC 2.1.1.80]
* fliG (JHS3_15560): flagellar motor switch protein G [K02410]
* fliM (JHS3_01990): flagellar motor switch protein FliM [K02416]
* fliN (JHS3_02000): flagellar motor switch protein [K02417]
* motA-1 (JHS3_01850): flagellar motor protein [K02556]
* motA (JHS3_09260): flagellar motor protein MotA [K02556]
* motD (JHS3_03260): flagellar motor protein MotD [K02557]
* motB (JHS3_09270): chemotaxis protein MotB [K02557]
